Organism: Dioscorea dumetorum
Source: MapMan bin assignment (PLAZA 5.0)

Component (2):
DDU467G0015, DDU550G0523

Component (3):
DDU020G0002 DDU023G0005 DDU049G0362

Component (3):
DDU479G0250, DDU479G0273, DDU732G0025

Component (2):
DDU693G0559, DDU439G0028

Component (3):
DDU292G0005, DDU565G0169, DDU689G0244

MapMan bin: Protein biosynthesis > translation initiation > Pre-Initiation Complex (PIC) module > eIF2 Met-tRNA binding factor activity > eIF2-GDP recycling complex (eIF2B)
Identifier: 17.4.1.2.3
Parent bin: Protein biosynthesis > translation initiation > Pre-Initiation Complex (PIC) module > eIF2 Met-tRNA binding factor activity
Child terms with annotated genes: Protein biosynthesis > translation initiation > Pre-Initiation Complex (PIC) module > eIF2 Met-tRNA binding factor activity > eIF2-GDP recycling complex (eIF2B) > component eIF2B-alpha (2); Protein biosynthesis > translation initiation > Pre-Initiation Complex (PIC) module > eIF2 Met-tRNA binding factor activity > eIF2-GDP recycling complex (eIF2B) > component eIF2B-beta (3); Protein biosynthesis > translation initiation > Pre-Initiation Complex (PIC) module > eIF2 Met-tRNA binding factor activity > eIF2-GDP recycling complex (eIF2B) > component eIF2B-gamma (3); Protein biosynthesis > translation initiation > Pre-Initiation Complex (PIC) module > eIF2 Met-tRNA binding factor activity > eIF2-GDP recycling complex (eIF2B) > component eIF2B-delta (2); Protein biosynthesis > translation initiation > Pre-Initiation Complex (PIC) module > eIF2 Met-tRNA binding factor activity > eIF2-GDP recycling complex (eIF2B) > component eIF2B-epsilon (3)
